One subsystem of 9627 (GEMsforTrophicLevels), a genome-scale metabolic model of Vulpes vulpes: 22 reactions and 19 genes.

1. HMR_1945, EC 1.14.99.9
   H+ + NADPH + O2 + pregnenolone → 17alpha-hydroxypregnenolone + H2O + NADP+  (endoplasmic reticulum)
   Genes: CYP17A1

2. HMR_1960, EC 1.14.99.-
   17alpha-hydroxypregnenolone + NADPH + O2 ⇌ acetate + dehydroepiandrosterone + H2O + NADP+  (endoplasmic reticulum)
   Genes: CYP17A1 or BCO2
   Evidence: PMID 7578007, 10049998

3. HMR_1973, EC 1.1.1.62, 1.1.1.64
   4-androstene-3,17-dione + H+ + NADPH → NADP+ + testosterone  (cytosol)
   Genes: HSD17B2 or HSD17B11 or HSD17B7 or HSD17B12 or ENSVVUG00000020807 or HSD17B6 or HSD17B3 or HSD17B1 or HSD17B8
   Evidence: PMID 2197970, 8547185, 8075637, 9536209, 10049998

4. 3-Oxo-5Alpha-Steroid 4-Dehydrogenase (NADP+), EC 1.3.1.22
   H+ + NADPH + testosterone → 5-alpha-dihydrotestosterone + NADP+  (cytosol)
   Genes: SRD5A3 or SRD5A2 or SRD5A1
   Evidence: PMID 2339109, 1944596, 9208814, 17986282, 9536209

5. HMR_2025, EC 3.1.6.2
   5-alpha-dihydrotestosterone + H+ + sulfate ⇌ 5alpha-dihydrotestosterone-sulfate + H2O  (cytosol)
   Genes: STS
   Evidence: PMID 11886493

6. HMR_1974, EC 1.1.1.62, 1.1.1.64
   4-androstene-3,17-dione + H+ + NADPH → NADP+ + testosterone  (endoplasmic reticulum)
   Genes: HSD17B2 or HSD17B11 or HSD17B7 or HSD17B12 or ENSVVUG00000020807 or HSD17B6 or HSD17B3 or HSD17B1 or HSD17B8
   Evidence: PMID 10049998

7. HMR_1977, EC 1.3.1.22
   H+ + NADPH + testosterone → 5-alpha-dihydrotestosterone + NADP+  (endoplasmic reticulum)
   Genes: SRD5A3 or SRD5A2 or SRD5A1
   Evidence: PMID 2339109, 1944596, 9208814, 17986282, 9536209

8. Steryl-Sulfatase, EC 3.1.6.2
   5-alpha-dihydrotestosterone + H+ + sulfate ⇌ H2O + 5alpha-dihydrotestosterone-sulfate  (endoplasmic reticulum)
   Genes: STS
   Evidence: PMID 11886493

9. Delta4-3-Oxosteroid 5Beta-Reductase, EC 1.3.1.3, 1.3.99.6
   4-androstene-3,17-dione + H+ + NADPH ⇌ 5alpha-androstane-3,17-dione + NADP+  (cytosol)
   Genes: AKR1D1 or LOC112912510

10. HMR_2015, EC 1.3.1.22
   4-androstene-3,17-dione + H+ + NADPH ⇌ 5alpha-androstane-3,17-dione + NADP+  (endoplasmic reticulum)
   Genes: SRD5A3 or SRD5A2 or SRD5A1

11. HMR_2020, EC 3.1.6.2
   androsterone sulfate + H2O ⇌ androsterone + H+ + sulfate  (cytosol)
   Genes: STS
   Evidence: PMID 2969800

12. Steryl-Sulfatase, EC 3.1.6.2
   H+ + sulfate + 5-alpha-dihydrotestosterone ⇌ H2O + 5alpha-dihydrotestosterone-sulfate  (lysosome)
   Genes: STS
   Evidence: PMID 11886493

13. Steryl-Sulfatase, EC 3.1.6.2
   H+ + sulfate + androsterone ⇌ H2O + androsterone sulfate  (lysosome)
   Genes: STS
   Evidence: PMID 2969800

14. Steryl-Sulfatase, EC 3.1.6.2
   androsterone + H+ + sulfate ⇌ H2O + androsterone sulfate  (endoplasmic reticulum)
   Genes: STS
   Evidence: PMID 2969800

15. Steroid 17Alpha-Monooxygenase, EC 1.14.99.9
   H+ + NADPH + O2 + pregnenolone → 17alpha-hydroxypregnenolone + H2O + NADP+  (cytosol)
   Genes: CYP17A1
   Evidence: PMID 10406467

16. 17Alpha-Hydroxypregnenolone Acetaldehyde-Lyase, EC 4.1.2.30
   17alpha-hydroxypregnenolone + 2 H+ + 2 NADPH + O2 → acetaldehyde + dehydroepiandrosterone + 2 H2O + 2 NADP+  (cytosol)
   Genes: CYP17A1
   Evidence: PMID 10406467, 9536209

17. HMR_1969, EC 2.8.2.4
   dehydroepiandrosterone + PAPS → dehydroepiandrosterone sulfate + H+ + PAP  (cytosol)
   Genes: LOC112923635
   Evidence: PMID 7589785, 10049998

18. HMR_1959, EC 1.14.99.-
   17alpha-hydroxypregnenolone + NADPH + O2 → acetate + dehydroepiandrosterone + H2O + NADP+  (cytosol)
   Genes: CYP17A1 or BCO2
   Evidence: PMID 7578007, 10049998

19. Alcohol Sulfotransferase, EC 2.8.2.2
   17alpha-hydroxypregnenolone + PAPS → 17alpha-hydroxypregnenolone sulfate + H+ + PAP  (cytosol)
   Genes: SULT2B1
   Evidence: PMID 1606923, 10049998

20. HMR_1963, EC 3.1.6.2
   17alpha-hydroxypregnenolone sulfate + H2O → 17alpha-hydroxypregnenolone + H+ + sulfate  (cytosol)
   Genes: STS
   Evidence: PMID 1606923, 10049998

21. HMR_1952, EC 2.8.2.2
   PAPS + pregnenolone → H+ + PAP + pregnenolone sulfate  (cytosol)
   Genes: SULT2B1

22. HMR_1953, EC 3.1.6.2
   H2O + pregnenolone sulfate → H+ + pregnenolone + sulfate  (cytosol)
   Genes: STS
   Evidence: PMID 10049998, 1606923

Subsystem: Androgen metabolism